A KEGG organism pathway
Organism: Chromobacterium violaceum (Prokaryotes > Bacteria > Betaproteobacteria > Chromobacterium)
Projected from a reference pathway through KEGG orthologs, so not all of it need apply to this organism.

Reaction sequence 1
Step 1: Malonyl-[acyl-carrier protein] => Malonyl-[acp] methyl ester. S-Adenosyl-L-methionine + Malonyl-[acyl-carrier protein] <=> S-Adenosyl-L-homocysteine + Malonyl-[acp] methyl ester (R09543, EC 2.1.1.197). Catalysed by malonyl-CoA O-methyltransferase: bioC (CV_4376).
Step 2: Malonyl-[acp] methyl ester => 3-Ketoglutaryl-[acp] methyl ester. Malonyl-[acp] methyl ester + Malonyl-[acyl-carrier protein] <=> 3-Ketoglutaryl-[acp] methyl ester + CO2 + Acyl-carrier protein (R10115, EC 2.3.1.179). Catalysed by 3-oxoacyl-[acyl-carrier-protein] synthase II: CV_1541, fabF (CV_3412), CV_3948, CV_3949.
Step 3: 3-Ketoglutaryl-[acp] methyl ester => 3-Hydroxyglutaryl-[acp] methyl ester. 3-Ketoglutaryl-[acp] methyl ester + NADPH + H+ <=> 3-Hydroxyglutaryl-[acp] methyl ester + NADP+ (R10116, EC 1.1.1.100). Catalysed by 3-oxoacyl-[acyl-carrier protein] reductase: CV_1546, fabG1 (CV_3414), fabG2 (CV_3576), CV_3947.
Step 4: 3-Hydroxyglutaryl-[acp] methyl ester => Enoylglutaryl-[acp] methyl ester. 3-Hydroxyglutaryl-[acp] methyl ester <=> Enoylglutaryl-[acp] methyl ester + H2O (R10117, EC 4.2.1.59). Catalysed by 3-hydroxyacyl-[acyl-carrier-protein] dehydratase: fabZ (CV_2207), CV_3950.
Step 5: Enoylglutaryl-[acp] methyl ester => Glutaryl-[acp] methyl ester. Enoylglutaryl-[acp] methyl ester + NADPH + H+ <=> Glutaryl-[acp] methyl ester + NADP+ (R10118, EC 1.3.1.10). Catalysed by enoyl-[acyl-carrier protein] reductase I: fabI (CV_1583), CV_3743.
Step 6: Glutaryl-[acp] methyl ester => 3-Ketopimeloyl-[acp] methyl ester. Glutaryl-[acp] methyl ester + Malonyl-[acyl-carrier protein] <=> 3-Ketopimeloyl-[acp] methyl ester + CO2 + Acyl-carrier protein (R10119, EC 2.3.1.179). Catalysed by 3-oxoacyl-[acyl-carrier-protein] synthase II: CV_1541, fabF, CV_3948, CV_3949.
Step 7: 3-Ketopimeloyl-[acp] methyl ester => 3-Hydroxypimeloyl-[acp] methyl ester. 3-Ketopimeloyl-[acp] methyl ester + NADPH + H+ <=> 3-Hydroxypimeloyl-[acp] methyl ester + NADP+ (R10120, EC 1.1.1.100). Catalysed by 3-oxoacyl-[acyl-carrier protein] reductase: CV_1546, fabG1, fabG2, CV_3947.
Step 8: 3-Hydroxypimeloyl-[acp] methyl ester => Enoylpimeloyl-[acp] methyl ester. 3-Hydroxypimeloyl-[acp] methyl ester <=> Enoylpimeloyl-[acp] methyl ester + H2O (R10121, EC 4.2.1.59). Catalysed by 3-hydroxyacyl-[acyl-carrier-protein] dehydratase: fabZ, CV_3950.
Step 9: Enoylpimeloyl-[acp] methyl ester => Pimeloyl-[acyl-carrier protein] methyl ester. Enoylpimeloyl-[acp] methyl ester + NADPH + H+ <=> Pimeloyl-[acyl-carrier protein] methyl ester + NADP+ (R10122, EC 1.3.1.10). Catalysed by enoyl-[acyl-carrier protein] reductase I: fabI, CV_3743.
Step 10: Pimeloyl-[acyl-carrier protein] methyl ester => Pimeloyl-[acyl-carrier protein]. Pimeloyl-[acyl-carrier protein] methyl ester + H2O <=> Pimeloyl-[acyl-carrier protein] + Methanol (R09725, EC 3.1.1.85). Catalysed by pimeloyl-[acyl-carrier protein] methyl ester esterase: bioH (CV_4377).

Reaction sequence 2
Step 1: Pimeloyl-[acyl-carrier protein] => 8-Amino-7-oxononanoate. Pimeloyl-[acyl-carrier protein] + L-Alanine <=> 8-Amino-7-oxononanoate + Acyl-carrier protein + CO2 (R10124, EC 2.3.1.47). Catalysed by 8-amino-7-oxononanoate synthase: bioF (CV_4380).
Step 2: New starting compound: Pimeloyl-CoA => 8-Amino-7-oxononanoate. Pimeloyl-CoA + L-Alanine <=> 8-Amino-7-oxononanoate + CoA + CO2 (R03210, EC 2.3.1.47). Catalysed by 8-amino-7-oxononanoate synthase: bioF.
Step 3: 8-Amino-7-oxononanoate => 7,8-Diaminononanoate. S-Adenosyl-L-methionine + 8-Amino-7-oxononanoate <=> S-Adenosyl-4-methylthio-2-oxobutanoate + 7,8-Diaminononanoate (R03231, EC 2.6.1.62). Catalysed by adenosylmethionine---8-amino-7-oxononanoate aminotransferase: bioA (CV_4210).
Step 4: 7,8-Diaminononanoate => Dethiobiotin. ATP + 7,8-Diaminononanoate + CO2 <=> ADP + Orthophosphate + Dethiobiotin (R03182, EC 6.3.3.3). Catalysed by dethiobiotin synthetase: bioD (CV_0598).
Step 5: Dethiobiotin => Biotin. Dethiobiotin + Sulfur donor + 2 S-Adenosyl-L-methionine + 2 e- + 2 H+ <=> Biotin + 2 L-Methionine + 2 5'-Deoxyadenosine (R01078, EC 2.8.1.6). Catalysed by biotin synthase: bioB (CV_4381).

Further reactions
8-Amino-7-(carboxyamino)nonanoate => Dethiobiotin. 8-Amino-7-(carboxyamino)nonanoate + ATP <=> Dethiobiotin + ADP + Orthophosphate (R12934, EC 6.3.3.3). Catalysed by dethiobiotin synthetase: bioD.
Biotin => Biotinyl-5'-AMP. ATP + Biotin <=> Diphosphate + Biotinyl-5'-AMP (R01074, EC 6.3.4.15). Catalysed by BirA family transcriptional regulator, biotin operon repressor / biotin---[acetyl-CoA-carboxylase] ligase: birA (CV_0486).
Biotinyl-5'-AMP => Holo-[carboxylase]. Biotinyl-5'-AMP + Apo-[carboxylase] <=> AMP + Holo-[carboxylase] (R05145, EC 6.3.4.15). Catalysed by BirA family transcriptional regulator, biotin operon repressor / biotin---[acetyl-CoA-carboxylase] ligase: birA.

Compounds on the reference map, across all species
L-Lysine; Urea; Biotin; 7,8-Diaminononanoate; Pimeloyl-CoA; 8-Amino-7-oxononanoate; Malonyl-[acyl-carrier protein]; Biotinyl-CoA; Dethiobiotin; Pimelate; Biocytin; Biotinyl-5'-AMP; Holo-[carboxylase]; Malonyl-[acp] methyl ester; Pimeloyl-[acyl-carrier protein]; Pimeloyl-[acyl-carrier protein] methyl ester; 3-Ketoglutaryl-[acp] methyl ester; 3-Hydroxyglutaryl-[acp] methyl ester; Enoylglutaryl-[acp] methyl ester; Glutaryl-[acp] methyl ester; 3-Ketopimeloyl-[acp] methyl ester; 3-Hydroxypimeloyl-[acp] methyl ester; Enoylpimeloyl-[acp] methyl ester; Bisnorbiotin; Tetranorbiotin; Biotin sulfoxide; Biotin sulfone; Long-chain acyl-[acyl-carrier protein]; 8-Amino-7-(carboxyamino)nonanoate

This pathway is Biotin metabolism - Chromobacterium violaceum.
KEGG pathway cvi00780
Class: Metabolism > Metabolism of cofactors and vitamins

Biotin (vitamin H or vitamin B7) is the essential cofactor of biotin-dependent carboxylases, such as pyruvate carboxylase and acetyl-CoA carboxylase. Mammals cannot synthesize biotin, while in bacteria, fungi, and plants it is synthesized from pimelate thioester through different pathways. In E. coli and many organisms, pimelate thioester is derived from malonyl-ACP. The pathway starts with the methylation to malonyl-ACP methyl ester, followed by the fatty acid chain elongation cycle to form pimeloyl-ACP methyl ester, which is then demethylated to form pimeloyl-ACP. Pimeloyl-ACP is converted to biotin through the final four steps in the biotin bicyclic ring assembly, which are conserved among biotin-producing organisms. In B. subtilis, biotin is derived from pimeloyl-ACP formed by oxidative cleavage of long-chain acyl-ACPs. Some bacteria synthesize biotin from pimeloyl-CoA derived from pimelate. Biotin is covalently attached to biotin-dependent carboxylase by biotin protein ligase, also known as holocarboxylase synthase in mammals, to form an active holocarboxylase. After degradation of the biotinylated carboxylase into biocytin, it is further degraded by biotinidase to release free biotin, which is recycled in holocarboxylase synthesis. Biotin is catabolized by beta-oxidation of the valeric acid side chain or oxidation of sulfur in the heterocyclic ring.

Modules complete in this genome
Biotin biosynthesis, pimeloyl-ACP/CoA => biotin (M00123)
Pimeloyl-ACP biosynthesis, BioC-BioH pathway, malonyl-ACP => pimeloyl-ACP (M00572)

Related pathways
Fatty acid biosynthesis; Lysine degradation
